Organism: Prauserella isguenensis. Proteins placed by automatic annotation (unreviewed entries).

Sub-pathway: L-valine from pyruvate
Step 1 of 4: acetolactate synthase (EC 2.2.1.6). Genes: FHS23_003330 (A0A839S3G6), FHS23_003331 (A0A839S6J5)
  2 pyruvate + H(+) = (2S)-2-acetolactate + CO2 [RHEA:25249]
Step 2 of 4: ketol-acid reductoisomerase (NADP(+)) (EC 1.1.1.86); ketol-acid reductoisomerase [NAD(P)(+)] (EC 1.1.1.383). Genes: ilvC (FHS23_003332, A0A839S3E7)
  (2R)-2,3-dihydroxy-3-methylbutanoate + NADP(+) = (2S)-2-acetolactate + NADPH + H(+) [RHEA:22068]
  (2R,3R)-2,3-dihydroxy-3-methylpentanoate + NADP(+) = (S)-2-ethyl-2-hydroxy-3-oxobutanoate + NADPH + H(+) [RHEA:13493]
Step 3 of 4: dihydroxy-acid dehydratase (EC 4.2.1.9). Genes: ilvD (FHS23_003231, A0A839S498)
  (2R)-2,3-dihydroxy-3-methylbutanoate = 3-methyl-2-oxobutanoate + H2O [RHEA:24809]
  (2R,3R)-2,3-dihydroxy-3-methylpentanoate = (S)-3-methyl-2-oxopentanoate + H2O [RHEA:27694]
Step 3 of 4: dihydroxy-acid dehydratase (EC 4.2.1.9). Genes: ilvD (FHS23_003328, A0A839S4L2)
  (2R,3R)-2,3-dihydroxy-3-methylpentanoate = (S)-3-methyl-2-oxopentanoate + H2O [RHEA:27694]
  (2R)-2,3-dihydroxy-3-methylbutanoate = 3-methyl-2-oxobutanoate + H2O [RHEA:24809]
Step 4 of 4: branched-chain-amino-acid transaminase (EC 2.6.1.42). Genes: FHS23_002994 (A0A839S2Q3)
  L-valine + 2-oxoglutarate = 3-methyl-2-oxobutanoate + L-glutamate [RHEA:24813]
  L-leucine + 2-oxoglutarate = 4-methyl-2-oxopentanoate + L-glutamate [RHEA:18321]
  L-isoleucine + 2-oxoglutarate = (S)-3-methyl-2-oxopentanoate + L-glutamate [RHEA:24801]

Pathway: L-valine biosynthesis (amino-acid biosynthesis) in Prauserella isguenensis.
